(S)-3-hydroxy-3-methylglutaryl-CoA degradation in Epicoccum nigrum

Class: Metabolic intermediate metabolism. Proteins placed by automatic annotation (unreviewed entries).

Sub-pathway: acetoacetate from (S)-3-hydroxy-3-methylglutaryl-CoA
Step 1 of 1: hydroxymethylglutaryl-CoA lyase (EC 4.1.3.4). Genes: B5807_04880 (A0A1Y2M1S8)
  (3S)-3-hydroxy-3-methylglutaryl-CoA = acetoacetate + acetyl-CoA [RHEA:24404]
